Organism: Halosimplex pelagicum. Proteins placed by automatic annotation (unreviewed entries).

Member: diphthine synthase (EC 2.1.1.98). Genes: dphB (HZS54_15390, A0A7D5P7Q5)
  2-[(3S)-amino-3-carboxypropyl]-L-histidyl-[translation elongation factor 2] + 3 S-adenosyl-L-methionine = diphthine-[translation elongation factor 2] + 3 S-adenosyl-L-homocysteine + 3 H(+) [RHEA:36415]
Member: 2-(3-amino-3-carboxypropyl)histidine synthase (EC 2.5.1.108). Genes: dph2 (HZS54_20585, A0A7D5PGG0)
  L-histidyl-[translation elongation factor 2] + S-adenosyl-L-methionine = 2-[(3S)-amino-3-carboxypropyl]-L-histidyl-[translation elongation factor 2] + S-methyl-5'-thioadenosine + H(+) [RHEA:36783]

Pathway: peptidyl-diphthamide biosynthesis (protein modification) in Halosimplex pelagicum.
